UMP biosynthesis via de novo pathway in Platysteira castanea

Class: Pyrimidine metabolism. Proteins placed by automatic annotation (unreviewed entries).

Sub-pathway: orotate from (S)-dihydroorotate (quinone route)
Step 1 of 1: dihydroorotate dehydrogenase (quinone) (EC 1.3.5.2). Genes: Dhodh (DYACAS_R10612, A0A7K5VTP0)
  (S)-dihydroorotate + a quinone = orotate + a quinol [RHEA:30187]

Sub-pathway: UMP from orotate
Step 2 of 2: orotidine-5'-phosphate decarboxylase (EC 4.1.1.23); orotate phosphoribosyltransferase (EC 2.4.2.10). Genes: Umps (DYACAS_R06047, A0A7K5V265)
  orotidine 5'-phosphate + H(+) = UMP + CO2 [RHEA:11596]
  orotidine 5'-phosphate + diphosphate = orotate + 5-phospho-alpha-D-ribose 1-diphosphate [RHEA:10380]
